# Protein homeostasis > proteolysis > protease inhibitor activities

Organism: Arabidopsis thaliana
Source: MapMan bin assignment (MapMan store resource 532)

Protein homeostasis > proteolysis > protease inhibitor activities > Serpin protease inhibitor (14):
- AT1G51330 (Serine protease inhibitor (SERPIN) family protein)
- AT1G62160 (Serine protease inhibitor (SERPIN) family protein)
- AT1G62170 (Serine protease inhibitor (SERPIN) family protein)
- AT1G63280 (Serine protease inhibitor (SERPIN) family protein)
- AT1G64010 (Serine protease inhibitor (SERPIN) family protein)
- AT1G64020 (Serine protease inhibitor (SERPIN) family protein)
- AT2G26390 (Serine protease inhibitor (SERPIN) family protein)
- AT2G35555 (serpin)
- AT2G35580 (Serine protease inhibitor (SERPIN) family protein)
- AT3G45220 (Serine protease inhibitor (SERPIN) family protein)
- CCP3 (Serine protease inhibitor (SERPIN) family protein)
- SERPIN1 (Serine protease inhibitor (SERPIN) family protein)
- SRP2 (serpin 2)
- SRP3 (serpin 3)

Protein homeostasis > proteolysis > protease inhibitor activities > Kunitz protease inhibitor (7):
AT3G04330 AT1G17860 DR4 AT1G72290 AT1G73325 KTI1 AT3G04320

Protein homeostasis > proteolysis > protease inhibitor activities > PR6 protease inhibitor (7):
AT2G38900, AT3G46860, AT3G50020, AT5G43570, UPI, AT2G38870, AT5G45277

Protein homeostasis > proteolysis > protease inhibitor activities > Cystatin protease inhibitor (7):
AT4G16500 AT5G05110 AT5G47550 CYS1 CYS2 CYSA CYSB

Identifier: 19.4.6
Parent bin: Protein homeostasis > proteolysis
Child terms with annotated genes: Protein homeostasis > proteolysis > protease inhibitor activities > Serpin protease inhibitor (14); Protein homeostasis > proteolysis > protease inhibitor activities > Kunitz protease inhibitor (7); Protein homeostasis > proteolysis > protease inhibitor activities > PR6 protease inhibitor (7); Protein homeostasis > proteolysis > protease inhibitor activities > Cystatin protease inhibitor (7)
